MapMan bin: Cell cycle organisation > mitosis and meiosis > meiotic recombination
Species: Micromonas commoda
Database: MapMan bin assignment (PLAZA 5.0)
Identifier: 13.3.5
Parent bin: Cell cycle organisation > mitosis and meiosis
Child terms with annotated genes: Cell cycle organisation > mitosis and meiosis > meiotic recombination > meiotic double strand break initiation (2); Cell cycle organisation > mitosis and meiosis > meiotic recombination > meiotic double strand break processing (4); Cell cycle organisation > mitosis and meiosis > meiotic recombination > DNA strand exchange (9); Cell cycle organisation > mitosis and meiosis > meiotic recombination > meiotic crossover (13)

Cell cycle organisation > mitosis and meiosis > meiotic recombination > meiotic double strand break initiation (2):
- MCO04G384
- MCO12G143

Cell cycle organisation > mitosis and meiosis > meiotic recombination > meiotic double strand break processing (4):
- MCO01G132
- MCO05G132
- MCO11G052
- MCO13G379

Cell cycle organisation > mitosis and meiosis > meiotic recombination > DNA strand exchange (9):
MCO07G460, MCO07G139, MCO16G215, MCO09G242, MCO01G368, MCO03G125, MCO13G404, MCO02G178, MCO11G135

Cell cycle organisation > mitosis and meiosis > meiotic recombination > meiotic crossover (13):
- MCO01G407
- MCO01G753
- MCO03G152
- MCO03G358
- MCO04G533
- MCO05G067
- MCO07G109
- MCO09G350
- MCO09G431
- MCO09G659
- MCO10G310
- MCO11G116
- MCO11G659
